GDP-alpha-D-mannose biosynthesis in Vibrio hepatarius

Class: Nucleotide-sugar biosynthesis. Proteins placed by automatic annotation (unreviewed entries).

Sub-pathway: GDP-alpha-D-mannose from alpha-D-mannose 1-phosphate (GTP route)
Step 1 of 1: mannose-1-phosphate guanylyltransferase (EC 2.7.7.13). Genes: cpsB (AKJ31_03840, A0A0M0I5C6)
  alpha-D-mannose 1-phosphate + GTP + H(+) = GDP-alpha-D-mannose + diphosphate [RHEA:15229]
